Serine biosynthesis in Oxynema aestuarii AP17

Genome GCF_012295525.1 (Cyanobacteriota); 2 of 4 orthologous groups present.

- SerA, Phosphoglycerate dehydrogenase (COG0111; EC 1.1.1.95): HCG48_RS23050 (WP_168571265.1, 527 aa)
  (2R)-3-phosphoglycerate + NAD(+) = 3-phosphooxypyruvate + NADH + H(+)
- GlyA, Glycine/serine hydroxymethyltransferase (COG0112; EC 2.1.2.1): HCG48_RS20990 (WP_168570911.1, 427 aa)
  (6R)-5,10-methylene-5,6,7,8-tetrahydrofolate + glycine + H2O = (6S)-5,6,7,8-tetrahydrofolate + L-serine
Not found in this genome: SerC (COG1932), SerB (COG0560)
